Entner-Doudoroff pathway in Ruegeria marisrubri

Class: Carbohydrate metabolism. Proteins placed by automatic annotation (unreviewed entries).

Member: phosphogluconate dehydratase (EC 4.2.1.12). Genes: edd (AVO45_10470, A0A0X3TMA8), edd (AVO45_05365, A0A0X3U4F1)
  6-phospho-D-gluconate = 2-dehydro-3-deoxy-6-phospho-D-gluconate + H2O [RHEA:17277]
